Selenocompound metabolism - Halostagnicola larsenii
KEGG pathway hlr00450
Organism: Halostagnicola larsenii (Prokaryotes > Archaea > Methanobacteriota > Halostagnicola)
Derived from the reference map by orthology, which does not show that the pathway is active here.
Class: Metabolism > Metabolism of other amino acids

## Reactions
  L-Selenocysteine => L-Alanine + Hydrogen selenide. L-Selenocysteine + Reduced acceptor <=> Hydrogen selenide + L-Alanine + Acceptor (R03599, EC 4.4.1.16). Catalysed by cysteine desulfurase / selenocysteine lyase: HALLA_05110.
  Selenohomocysteine => L-Selenomethionine. Selenohomocysteine + 5-Methyltetrahydropteroyltri-L-glutamate <=> L-Selenomethionine + Tetrahydropteroyltri-L-glutamate (R09365, EC 2.1.1.14). Catalysed by 5-methyltetrahydropteroyltriglutamate--homocysteine methyltransferase: HALLA_02170, HALLA_08965, HALLA_12820, HALLA_12825.
  L-Selenomethionine => Selenomethionyl-tRNA(Met). ATP + L-Selenomethionine + tRNA(Met) <=> AMP + Diphosphate + Selenomethionyl-tRNA(Met) (R04773, EC 6.1.1.10). Catalysed by methionyl-tRNA synthetase: HALLA_07890.
  Selenite => Hydrogen selenide. Hydrogen selenide + 3 NADP+ + 3 H2O <=> Selenite + 3 NADPH + 5 H+ (R03596, EC 1.8.1.9). Catalysed by thioredoxin reductase (NADPH): HALLA_00245, HALLA_01850, HALLA_01935, HALLA_07980, HALLA_16110.
  Methylselenic acid => Methaneselenol. 2 NADPH + 2 H+ + Methylselenic acid <=> 2 NADP+ + 2 H2O + Methaneselenol (R09372, EC 1.8.1.9). Catalysed by thioredoxin reductase (NADPH): HALLA_00245, HALLA_01850, HALLA_01935, HALLA_07980, HALLA_16110.

## Compounds on the reference map, across all species
Protein; L-Alanine; Hydrogen selenide; Dimethyl selenide; Selenophosphoric acid; L-Selenomethionine; Selenomethionyl-tRNA(Met); Selenite; Adenylyl selenate; L-Selenocysteine; Se-Methyl-L-selenocysteine; Se-Methylselenomethionine; gamma-Glutamyl-Se-methylselenocysteine; Selenate; Selenohomocysteine; L-Selenocystathionine; Methaneselenol; L-Seryl-tRNA(Sec); L-Selenocysteinyl-tRNA(Sec); O-Phosphoseryl-tRNA(Sec); Selenodiglutathione; Glutathioselenol; Trimethylselenonium; 1-Methylseleno-N-acetyl-D-galactosamine; Methylselenic acid; Methylselenopyruvate; Methylselenocysteine Se-oxide
